stachyose biosynthesis

Organism: Solanum melongena
Source: EggplantCyc enzyme list, placed on PMN pathways by enzyme name (computationally predicted pathway/genome database)

Identifier: PWY-5337
Synonyms: raffinose biosynthesis
Pathway class: Oligosaccharide Biosynthesis
Evidence in the reference record: experimental
References: PMID 10334866, 11115877, 11846875, 15474032

Summary (from the reference record of this pathway):
General Information: Stachyose and raffinose are two members of the so-called 'raffinose series' of sucrosyl oligosaccharides (also known as raffinose family oligosaccharides, RFOs). Sucrosyl oligosaccharides represent a large portion of primary oligosaccharides in plants (defined as oligosaccharides synthesized by the action of a glycosyl transferase that mediates the transfer of a glycopyranosyl residue to either the glucopyranosyl or fructofuranosyl moiety of sucrose. They are differentiated from secondary oligosaccharides which are generated by the hydrolysis of higher oligosaccharides, polysaccharides or heterosides. For review, see ). Members of the raffinose series occur at least in traces in each plant family; it is one of the most widespread sucrosyl oligosaccharide series in flowering plants and might even be ubiquitous (see for review). This series comprises raffinose, stachyose, verbascose,ajugose (see also ajugose biosynthesis I (galactinol-dependent)) as well as several other compounds with a higher degree of polymerization (DP; the highest is a nonasaccharide; none of these higher-DP oligosaccharides in the series have not yet been named). The sugars of this series consist of α1,6-linked chains of D-galactose attached to the 6-glucosyl position of sucrose. They are synthesized in leaves, roots and tubers. Raffinose is usually found in all parts of the plants including seeds, unless another sucrosyl oligosaccharide series prevails. Stachyose is often the main oligosaccharide in storage organs although variations occur between species. Functionally, these soluble carbohydrates are used for carbon transport and storage by the plant, although they have also been reported as possibly acting as protective agents during maturation of drying seeds and during cold stress [PMID 12223781, 11115899]. Sugars of this series have long been considered as undesirable non-digestible factors that promote flatulence. Recently, however, it has been suggested that they might have beneficial effects on the gut microflora. Moreover, they have been suggested for non-food applications (organ preservation) [PMID 11308150]. Enzymes of the pathway: The first step of the biosynthesis starts with the formation of the unusual galactosyl donor galactinol. The enzyme allowing the formation of this compound is galactinol synthase, which catalyzes the transfer of a galactosyl residue from UDP-galactose onto myo-inositol [UDP-galactose:myo-inositol (1-α-D) galactosyltransferase]. Several enzymes with this activity have been characterized and purified. The only known function of galactinol is in the biosynthesis of RFOs; it has therefore been postulated that galactinol synthase might be the committed and regulatory step for the synthesis of these compounds. The following step consists in the transfer of galactosyl units from galactinol to sucrose to form raffinose, the first RFO of the series. The enzyme catalyzing this reaction is known as raffinose synthase (galactinol:sucrose 6-galactosyltransferase). Stachyose is formed by the additional incorporation of a galactosyl unit to raffinose by a stachyose synthase (galactinol:raffinose 6-galactosyltransferase).

Steps:
1. UDP-α-D-galactose + myo-inositol => H+ + galactinol + UDP (EC 2.4.1.123; 2.4.1.123-RXN)
   no enzyme is linked to this step in the database
2. galactinol + sucrose => myo-inositol + raffinose (EC 2.4.1.82; 2.4.1.82-RXN)
   enzyme: raffinose synthase, encoded by SME2.5_00310.1_G00003.1, SME2.5_00740.1_G00004.1, SME2.5_01361.1_G00007.1, SME2.5_09747.1_G00002.1
3. galactinol + raffinose => myo-inositol + stachyose (EC 2.4.1.67; 2.4.1.67-RXN)
   no enzyme is linked to this step in the database

Genes (4): SME2.5_00310.1_G00003.1, SME2.5_00740.1_G00004.1, SME2.5_01361.1_G00007.1, SME2.5_09747.1_G00002.1
